L-tryptophan degradation via kynurenine pathway in Dictyobacter kobayashii

Class: Amino-acid degradation. Proteins placed by automatic annotation (unreviewed entries).

Sub-pathway: L-kynurenine from L-tryptophan
Step 1 of 2: tryptophan 2,3-dioxygenase (EC 1.13.11.11). Genes: kynA (KDK_79580, A0A402AYK2)
  L-tryptophan + O2 = N-formyl-L-kynurenine [RHEA:24536]
